# Biosynthesis of unsaturated fatty acids - Streptomyces roseicoloratus
KEGG pathway sroc01040
Organism: Streptomyces roseicoloratus (Prokaryotes > Bacteria > Actinomycetota > Streptomyces)
Derived from the reference map by orthology, which does not show that the pathway is active here.
Class: Metabolism > Lipid metabolism

Reactions
  (6Z,9Z,12Z,15Z,18Z,21Z)-Tetracosahexaenoyl-CoA => (2E,6Z,9Z,12Z,15Z,18Z,21Z)-Tetracosaheptaenoyl-CoA. (6Z,9Z,12Z,15Z,18Z,21Z)-Tetracosahexaenoyl-CoA + Oxygen <=> (2E,6Z,9Z,12Z,15Z,18Z,21Z)-Tetracosaheptaenoyl-CoA + Hydrogen peroxide (R07934, EC 1.3.3.6). Catalysed by acyl-CoA oxidase: RGF97_19395.
  (6Z,9Z,12Z,15Z,18Z)-Tetracosapentaenoyl-CoA => (2E,6Z,9Z,12Z,15Z,18Z)-Tetracosahexaenoyl-CoA. (6Z,9Z,12Z,15Z,18Z)-Tetracosapentaenoyl-CoA + Oxygen <=> (2E,6Z,9Z,12Z,15Z,18Z)-Tetracosahexaenoyl-CoA + Hydrogen peroxide (R07950, EC 1.3.3.6). Catalysed by acyl-CoA oxidase: RGF97_19395.
  Palmitoyl-CoA => Hexadecanoic acid. Palmitoyl-CoA + H2O <=> CoA + Hexadecanoic acid (R01274, EC 3.1.2.20). Catalysed by acyl-CoA thioesterase II: RGF97_21685, RGF97_29880.
  Octadecanoyl-[acyl-carrier protein] => Oleoyl-[acyl-carrier protein]. Octadecanoyl-[acyl-carrier protein] + 2 Reduced ferredoxin + Oxygen + 2 H+ <=> Oleoyl-[acyl-carrier protein] + 2 Oxidized ferredoxin + 2 H2O (R03370, EC 1.14.19.2). Catalysed by acyl-[acyl-carrier protein] desaturase: RGF97_03855.
  Stearoyl-CoA => Oleoyl-CoA. Stearoyl-CoA + 2 Ferrocytochrome b5 + Oxygen + 2 H+ <=> Oleoyl-CoA + 2 Ferricytochrome b5 + 2 H2O (R02222, EC 1.14.19.1). Catalysed by stearoyl-CoA desaturase (Delta-9 desaturase): RGF97_19880.
  Palmitoyl-CoA => Palmitoleoyl-CoA. Palmitoyl-CoA + 2 Ferrocytochrome b5 + Oxygen + 2 H+ <=> Palmitoleoyl-CoA + 2 Ferricytochrome b5 + 2 H2O (R12173, EC 1.14.19.1). Catalysed by stearoyl-CoA desaturase (Delta-9 desaturase): RGF97_19880.
